PHAs Metabolism in Thioalkalivibrio versutus D301
Subsystem of EMBL GEMs Thioalkalivibrio versutus D301, a genome-scale metabolic model of Thioalkalivibrio versutus D301. It holds 10 reactions and 1 gene.
The model file names no subsystems; reactions are grouped by the subsystem or pathway that their identifiers have in BiGG, VMH, KEGG or MetaCyc, so a group may be only a fragment of its pathway.

- (R)-3-Hydroxydecanoyl-[acyl-carrier protein] + CoA ⇌ Acyl carrier protein + (R)-Hydroxydecanoyl-CoA in the cytosol. 3 Hydroxyacyl ACPCoA Transacylase, no gene assigned.
- (R)-3-Hydroxydodecanoyl-[acyl-carrier protein] + CoA ⇌ Acyl carrier protein + (R)-3-Hydroxydodecanoyl-CoA in the cytosol. 3 Hydroxyacyl ACPCoA Transacylase, no gene assigned.
- (R)-3-Hydroxytetradecanoyl-[acyl-carrier protein] + CoA ⇌ Acyl carrier protein + (R)-3-hydroxytetradecanoyl-coa in the cytosol. 3 Hydroxyacyl ACPCoA Transacylase, no gene assigned.
- (R)-3-Hydroxyhexanoyl-[acyl-carrier protein] + CoA ⇌ Acyl carrier protein + (R)-Hydroxyhexanoyl-CoA in the cytosol. 3 Hydroxyacyl ACPCoA Transacylase, no gene assigned.
- (R)-3-Hydroxyoctanoyl-[acyl-carrier protein] + CoA ⇌ Acyl carrier protein + (R)-Hydroxyoctanoyl-CoA in the cytosol. 3 Hydroxyacyl ACPCoA Transacylase, no gene assigned.
- 3-Oxooctanoyl-CoA + H+ + NADPH ⇌ NADP+ + (R)-Hydroxyoctanoyl-CoA in the cytosol. 3R  3 Hydroxyacyl CoANADP oxidoreductase (EC 1.1.1.36), encoded by WP_047251158.1.
- 3-Oxohexanoyl-CoA + H+ + NADPH ⇌ NADP+ + (R)-Hydroxyhexanoyl-CoA in the cytosol. 3R  3 Hydroxyacyl CoANADP oxidoreductase (EC 1.1.1.36), encoded by WP_047251158.1.
- 3-Oxotetradecanoyl-CoA + H+ + NADPH ⇌ NADP+ + (R)-3-hydroxytetradecanoyl-coa in the cytosol. 3R  3 Hydroxyacyl CoANADP oxidoreductase (EC 1.1.1.36), encoded by WP_047251158.1.
- 3-Oxododecanoyl-CoA + H+ + NADPH ⇌ NADP+ + (R)-3-Hydroxydodecanoyl-CoA in the cytosol. R  Hydroxyacyl CoANADP oxidoreductase, encoded by WP_047251158.1.
- 3-Oxodecanoyl-CoA + H+ + NADPH ⇌ NADP+ + (R)-Hydroxydecanoyl-CoA in the cytosol. 3R  3 Hydroxyacyl CoANADP oxidoreductase (EC 1.1.1.36), encoded by WP_047251158.1.